Beta oxidation of unsaturated fatty acids (n-7) (mitochondrial) in Seriola lalandi dorsalis
Subsystem of 1841481 (GEMsforTrophicLevels), a genome-scale metabolic model of Seriola lalandi dorsalis. It holds 17 reactions and 17 genes.

- (13Z)-eicosenoyl-CoA + FAD → FADH2 + trans,cis-2,13-eicosadienoyl-CoA in the mitochondria. Medium-Chain Acyl Coenzyme A Dehydrogenase (EC 1.3.8.7, 1.3.8.8, 1.3.8.9, 1.3.99.-), encoded by ENSSLDG00000005160 or acadl or acadm or acad9 or acadvl.
- H2O + trans,cis-2,13-eicosadienoyl-CoA → 3(S)-hydroxy-13-cis-eicosenoyl-CoA in the mitochondria. Enoyl Coenzyme A Hydratase (EC 4.2.1.17), encoded by (ENSSLDG00000001555 or echs1) and ehhadh and hadhab.
- 3(S)-hydroxy-13-cis-eicosenoyl-CoA + NAD+ → 3-oxo-13-cis-eicosenoyl-CoA + H+ + NADH in the mitochondria. 3-Hydroxyacyl Coenzyme A Dehydrogenase (EC 1.1.1.35, 1.1.1.211), encoded by hsd17b10 and hadhab and hadh.
- 3-oxo-13-cis-eicosenoyl-CoA + CoA → acetyl-CoA + cis-vaccenoyl-CoA in the mitochondria. Acetyl Coenzyme A C-Acyltransferase (EC 2.3.1.16, 1.1.1.211), encoded by acaa2 and hadhb and hadhab.
- cis-vaccenoyl-CoA + FAD → FADH2 + trans,cis-octadeca-2,11-dienoyl-CoA in the mitochondria. Medium-Chain Acyl Coenzyme A Dehydrogenase (EC 1.3.8.7, 1.3.8.8, 1.3.8.9, 1.3.99.-), encoded by ENSSLDG00000005160 or acadl or acadm or acad9 or acadvl.
- H2O + trans,cis-octadeca-2,11-dienoyl-CoA → (S)-3-hydroxy-11-cis-octadecenoyl-CoA in the mitochondria. Enoyl Coenzyme A Hydratase (EC 4.2.1.17), encoded by (ENSSLDG00000001555 or echs1) and ehhadh and hadhab.
- (S)-3-hydroxy-11-cis-octadecenoyl-CoA + NAD+ → 3-oxo-11-cis-octadecenoyl-CoA + H+ + NADH in the mitochondria. 3-Hydroxyacyl Coenzyme A Dehydrogenase (EC 1.1.1.35, 1.1.1.211), encoded by hsd17b10 and hadhab and hadh.
- 3-oxo-11-cis-octadecenoyl-CoA + CoA → acetyl-CoA + palmitoleoyl-CoA in the mitochondria. Acetyl Coenzyme A C-Acyltransferase (EC 2.3.1.16, 1.1.1.211), encoded by acaa2 and hadhb and hadhab.
- FAD + palmitoleoyl-CoA → FADH2 + trans,cis-hexadeca-2,9-dienoyl-CoA in the mitochondria. HMR_3250 (EC 1.3.8.7, 1.3.8.8, 1.3.8.9, 1.3.99.-), encoded by ENSSLDG00000005160 or acadl or acadm or acad9 or acadvl. PMID 1047780, 8973539, 11135616.
- H2O + trans,cis-hexadeca-2,9-dienoyl-CoA → (S)-3-hydroxypalmitoleoyl-CoA in the mitochondria. HMR_3252 (EC 4.2.1.17), encoded by (ENSSLDG00000001555 or echs1) and ehhadh and hadhab. PMID 9920399, 10407780, 9568246, 7923814.
- (S)-3-hydroxypalmitoleoyl-CoA + NAD+ → 3-oxopalmitoleoyl-CoA + H+ + NADH in the mitochondria. HMR_3254 (EC 1.1.1.35, 1.1.1.211), encoded by hsd17b10 and hadhab and hadh. PMID 7923814, 8319713, 11427448, 9920399.
- 3-oxopalmitoleoyl-CoA + CoA → (7Z)-tetradecenoyl-CoA + acetyl-CoA in the mitochondria. HMR_3256 (EC 2.3.1.16, 1.1.1.211), encoded by acaa2 and hadhb and hadhab. PMID 7923814, 9920399, 9568246.
- (7Z)-tetradecenoyl-CoA + FAD → FADH2 + trans,cis-myristo-2,7-dienoyl-CoA in the mitochondria. HMR_3258 (EC 1.3.8.7, 1.3.8.8, 1.3.8.9, 1.3.99.-), encoded by ENSSLDG00000005160 or acadl or acadm or acad9 or acadvl. PMID 1047780, 8973539, 11135616.
- H2O + trans,cis-myristo-2,7-dienoyl-CoA → cis-(3S)-hydroxytetradec-7-enoyl-CoA in the mitochondria. HMR_3260 (EC 4.2.1.17), encoded by (ENSSLDG00000001555 or echs1) and ehhadh and hadhab. PMID 9568246, 7923814, 9920399, 10407780.
- cis-(3S)-hydroxytetradec-7-enoyl-CoA + NAD+ → 3-oxomyrist-7-enoyl-CoA + H+ + NADH in the mitochondria. HMR_3262 (EC 1.1.1.35, 1.1.1.211), encoded by hsd17b10 and hadhab and hadh. PMID 8319713, 11427448, 9920399, 7923814.
- 3-oxomyrist-7-enoyl-CoA + CoA → (5Z)-dodecenoyl-CoA + acetyl-CoA in the mitochondria. HMR_3264 (EC 2.3.1.16, 1.1.1.211), encoded by acaa2 and hadhb and hadhab. PMID 9920399, 9568246, 7923814.
- (2E)-dodecenoyl-CoA ⇌ (5Z)-dodecenoyl-CoA in the mitochondria. HMR_3272 (EC 5.3.3.8, 5.3.3.-), encoded by ech1 or LOC111650806 or eci1 or ENSSLDG00000018032. PMID 8486162.

Genes: ENSSLDG00000005160, acadl, acadm, acad9, acadvl, ENSSLDG00000001555, echs1, ehhadh, hadhab, hsd17b10, hadh, acaa2, hadhb, ech1, LOC111650806, eci1, ENSSLDG00000018032